XMP biosynthesis via de novo pathway in Flaviflexus ciconiae

Class: Purine metabolism. Proteins placed by automatic annotation (unreviewed entries).

Sub-pathway: XMP from IMP
Step 1 of 1: IMP dehydrogenase (EC 1.1.1.205). Genes: guaB (EJ997_01110, A0A3Q9G2G6)
  IMP + NAD(+) + H2O = XMP + NADH + H(+) [RHEA:11708]
